A KEGG organism pathway
Organism: Zea mays (maize) (Eukaryotes > Plants > Monocots > Grass family)
Derived from the reference map by orthology, which does not show that the pathway is active here.

[Reaction sequence 1]
1) Dolichyl phosphate => N-Acetyl-D-glucosaminyldiphosphodolichol. UDP-N-acetyl-alpha-D-glucosamine + Dolichyl phosphate <=> UMP + N-Acetyl-D-glucosaminyldiphosphodolichol (R05969, EC 2.7.8.15). Catalysed by UDP-N-acetylglucosamine--dolichyl-phosphate N-acetylglucosaminephosphotransferase: 100274497, 100281216.
2) N-Acetyl-D-glucosaminyldiphosphodolichol => N,N'-Chitobiosyldiphosphodolichol. UDP-N-acetyl-D-glucosamine + N-Acetyl-D-glucosaminyldiphosphodolichol <=> UDP + N,N'-Chitobiosyldiphosphodolichol (R05970, EC 2.4.1.141). Catalysed by beta-1,4-N-acetylglucosaminyltransferase: 100217271, 100280032; beta-1,4-N-acetylglucosaminyltransferase: 100274149, 100285424.
3) N,N'-Chitobiosyldiphosphodolichol => (GlcNAc)2 (Man)1 (PP-Dol)1. GDP-D-mannose + N,N'-Chitobiosyldiphosphodolichol <=> GDP + G00003 (R05972, EC 2.4.1.142). Catalysed by beta-1,4-mannosyltransferase: 100282626, 109942894.
4) (GlcNAc)2 (Man)1 (PP-Dol)1 => (GlcNAc)2 (Man)2 (PP-Dol)1. GDP-D-mannose + G00003 <=> GDP + G00004 (R05973, EC 2.4.1.132). Catalysed by alpha-1,3/alpha-1,6-mannosyltransferase: 100279297.
5) (GlcNAc)2 (Man)2 (PP-Dol)1 => (GlcNAc)2 (Man)3 (PP-Dol)1. GDP-D-mannose + G00004 <=> GDP + G00005 (R06238, EC 2.4.1.257). Catalysed by alpha-1,3/alpha-1,6-mannosyltransferase: 100279297.
6) (GlcNAc)2 (Man)3 (PP-Dol)1 => (GlcNAc)2 (Man)4 (PP-Dol)1. G00005 + GDP-D-mannose <=> G10526 + GDP (R06127, EC 2.4.1.131). Catalysed by alpha-1,2-mannosyltransferase: 100274516.
7) (GlcNAc)2 (Man)4 (PP-Dol)1 => (GlcNAc)2 (Man)5 (PP-Dol)1. G10526 + GDP-D-mannose <=> G00006 + GDP (R06128, EC 2.4.1.131). Catalysed by alpha-1,2-mannosyltransferase: 100274516.
8) (GlcNAc)2 (Man)5 (PP-Dol)1 => (GlcNAc)2 (Man)6 (PP-Dol)1. Dolichyl phosphate D-mannose + G00006 <=> Dolichyl phosphate + G10595 (R06258, EC 2.4.1.258). Catalysed by alpha-1,3-mannosyltransferase: 100276684.
9) (GlcNAc)2 (Man)6 (PP-Dol)1 => (GlcNAc)2 (Man)7 (PP-Dol)1. Dolichyl phosphate D-mannose + G10595 <=> Dolichyl phosphate + G10596 (R06259, EC 2.4.1.259). Catalysed by alpha-1,2-mannosyltransferase: 100282615.
10) (GlcNAc)2 (Man)7 (PP-Dol)1 => (GlcNAc)2 (Man)8 (PP-Dol)1. Dolichyl phosphate D-mannose + G10596 <=> Dolichyl phosphate + G10597 (R06260, EC 2.4.1.260). Catalysed by alpha-1,6-mannosyltransferase: 100282442.
11) (GlcNAc)2 (Man)8 (PP-Dol)1 => (GlcNAc)2 (Man)9 (PP-Dol)1. Dolichyl phosphate D-mannose + G10597 <=> Dolichyl phosphate + G00007 (R06261, EC 2.4.1.261). Catalysed by alpha-1,2-mannosyltransferase: 100282615.
12) From the substrate of step 1: Dolichyl phosphate => Dolichyl beta-D-glucosyl phosphate. UDP-glucose + Dolichyl phosphate <=> UDP + Dolichyl beta-D-glucosyl phosphate (R01005, EC 2.4.1.117). Catalysed by dolichyl-phosphate beta-glucosyltransferase: 100273013.
13) Dolichyl beta-D-glucosyl phosphate + (GlcNAc)2 (Man)9 (PP-Dol)1 => (Glc)1 (GlcNAc)2 (Man)9 (PP-Dol)1. Dolichyl D-glucosyl phosphate + G00007 <=> Dolichyl phosphate + G10598 (R06262, EC 2.4.1.267). Catalysed by alpha-1,3-glucosyltransferase: 100278369.
14) (Glc)1 (GlcNAc)2 (Man)9 (PP-Dol)1 => (Glc)2 (GlcNAc)2 (Man)9 (PP-Dol)1. Dolichyl D-glucosyl phosphate + G10598 <=> Dolichyl phosphate + G10599 (R06263, EC 2.4.1.265). Catalysed by alpha-1,3-glucosyltransferase: 103627568.
15) (Glc)2 (GlcNAc)2 (Man)9 (PP-Dol)1 => (Glc)3 (GlcNAc)2 (Man)9 (PP-Dol)1. Dolichyl D-glucosyl phosphate + G10599 <=> Dolichyl phosphate + G00008 (R06264, EC 2.4.1.256). Catalysed by alpha-1,2-glucosyltransferase: 100384825.

[Reaction sequence 2]
1) (Glc)3 (GlcNAc)2 (Man)9 (Asn)1 => (Glc)2 (GlcNAc)2 (Man)9 (Asn)1. H2O + G00009 <=> beta-D-Glucose + G00171 (R05979, EC 3.2.1.106). Catalysed by mannosyl-oligosaccharide glucosidase: 103652327.
2) (Glc)2 (GlcNAc)2 (Man)9 (Asn)1 => (Glc)1 (GlcNAc)2 (Man)9 (Asn)1. H2O + G00171 <=> D-Glucose + G00010 (R05980, EC 3.2.1.207). Catalysed by mannosyl-oligosaccharide alpha-1,3-glucosidase: 100279293, 100383593.
3) (Glc)1 (GlcNAc)2 (Man)9 (Asn)1 => (GlcNAc)2 (Man)9 (Asn)1. H2O + G00010 <=> D-Glucose + G00011 (R05981, EC 3.2.1.207). Catalysed by mannosyl-oligosaccharide alpha-1,3-glucosidase: 100279293, 100383593.
4) (GlcNAc)2 (Man)9 (Asn)1 => (GlcNAc)2 (Man)8 (Asn)1. H2O + G00011 <=> D-Mannose + G10694 (R06722, EC 3.2.1.209). Catalysed by endoplasmic reticulum Man9GlcNAc2 1,2-alpha-mannosidase: 100282405.
5) (GlcNAc)2 (Man)8 (Asn)1 => (GlcNAc)2 (Man)5 (Asn)1. G10694 + 3 H2O <=> G00012 + 3 D-Mannose (R12479, EC 3.2.1.113). Catalysed by mannosyl-oligosaccharide alpha-1,2-mannosidase: 100502479, 103642037.

[Further reactions]
- (GlcNAc)3 (Man)5 (Asn)1 => (GlcNAc)3 (Man)3 (Asn)1. G00013 + 2 H2O <=> G00014 + 2 alpha-D-Mannose (R05984, EC 3.2.1.114). Catalysed by alpha-mannosidase II: 100502340, 103629954.
- (GlcNAc)3 (Man)3 (Asn)1 => (GlcNAc)4 (Man)3 (Asn)1. UDP-N-acetyl-D-glucosamine + G00014 <=> UDP + G00015 (R05985, EC 2.4.1.143). Catalysed by alpha-1,6-mannosyl-glycoprotein beta-1,2-N-acetylglucosaminyltransferase: 100381400.
- (GlcNAc)4 (Man)3 (Asn)1 => (GlcNAc)5 (Man)3 (Asn)1. UDP-N-acetyl-D-glucosamine + G00015 <=> UDP + G00019 (R05986, EC 2.4.1.144). Catalysed by beta-1,4-mannosyl-glycoprotein beta-1,4-N-acetylglucosaminyltransferase: 100194350, 100282445, 100282765, 100501240.
- (Glc)3 (GlcNAc)2 (Man)9 (PP-Dol)1 + Protein asparagine => Dolichyl diphosphate + (Glc)3 (GlcNAc)2 (Man)9 (Asn)1. Protein asparagine + G00008 <=> Dolichyl diphosphate + G00009 (R05976, EC 2.4.99.18). Catalysed by dolichyl-diphosphooligosaccharide---protein glycosyltransferase: 100192699, 100217123, 100279881, 100382512; dolichyl-diphosphooligosaccharide---protein glycosyltransferase subunit 1 (ribophorin I): 100282884, 100285254; dolichyl-diphosphooligosaccharide---protein glycosyltransferase subunit 2 (ribophorin II): 100273881, 100279928; dolichyl-diphosphooligosaccharide---protein glycosyltransferase subunit DAD1/OST2: 541686; dolichyl-diphosphooligosaccharide---protein glycosyltransferase subunit DDOST/WBP1: 100191802, 100274092; dolichyl-diphosphooligosaccharide---protein glycosyltransferase subunit MAGT1/TUSC3: 100282286; oligosaccharyltransferase complex subunit OSTC: 100282087, 103652917; transmembrane protein 258: 100276129, 100277314; dolichyl-diphosphooligosaccharide--protein glycosyltransferase subunit KCP2: 100284410.
- Dolichol => Dolichyl phosphate. CTP + Dolichol <=> CDP + Dolichyl phosphate (R01018, EC 2.7.1.108). Catalysed by dolichol kinase: 103626608.
- GDP-mannose + Dolichyl phosphate => Dolichyl phosphate D-mannose. GDP-mannose + Dolichyl phosphate <=> GDP + Dolichyl phosphate D-mannose (R01009, EC 2.4.1.83). Catalysed by dolichol-phosphate mannosyltransferase: 100272978; dolichol-phosphate mannosyltransferase subunit 3: 100194221.
- (GlcNAc)2 (Man)5 (Asn)1 => (GlcNAc)3 (Man)5 (Asn)1. UDP-N-acetyl-D-glucosamine + G00012 <=> UDP + G00013 (R05983, EC 2.4.1.101). Catalysed by alpha-1,3-mannosyl-glycoprotein beta-1,2-N-acetylglucosaminyltransferase: 100274447.
- Dolichyl diphosphate => Dolichyl phosphate. Dolichyl diphosphate + H2O <=> Dolichyl phosphate + Orthophosphate (R01004, EC 3.6.1.43). Catalysed by dolichyldiphosphatase: 100280333.
- Polyprenol => Dolichol. Dolichol + NADP+ <=> Polyprenol + NADPH + H+ (R12299, EC 1.3.1.94). Catalysed by 3-oxo-5-alpha-steroid 4-dehydrogenase 3 / polyprenol reductase: 100194237, 100502028.
- ditrans,polycis-Polyprenal => Dolichal. Dolichal + NADP+ <=> ditrans,polycis-Polyprenal + NADPH + H+ (R13444, EC 1.3.1.94). Catalysed by 3-oxo-5-alpha-steroid 4-dehydrogenase 3 / polyprenol reductase: 100194237, 100502028.

[Interactions and regulation (reference wiring, genes placed by orthology)]
- 100282405 [MAN1B] is linked to 100502479 [MAN1A_C]/103642037 [MAN1A_C] (relation type not given).
- 100502479 [MAN1A_C]/103642037 [MAN1A_C] is linked to 100274447 [MGAT1] (relation type not given).

The pathway described above: N-Glycan biosynthesis - Zea mays (maize)
KEGG pathway zma00510
Class: Metabolism > Glycan biosynthesis and metabolism

N-glycans or asparagine-linked glycans are major constituents of glycoproteins in eukaryotes. N-glycans are covalently attached to asparagine with the consensus sequence of Asn-X-Ser/Thr by an N-glycosidic bond, GlcNAc b1- Asn. Biosynthesis of N-glycans begins on the cytoplasmic face of the ER membrane with the transferase reaction of UDP-GlcNAc and the lipid-like precursor P-Dol (dolichol phosphate) to generate GlcNAc a1- PP-Dol. After sequential addition of monosaccharides by ALG glycosyltransferases, the N-glycan precursor is attached by the OST (oligosaccharyltransferase) complex to the polypeptide chain that is being synthesized and translocated through the ER membrane. The protein-bound N-glycan precursor is subsequently trimmed, extended, and modified in the ER and Golgi by a complex series of reactions catalyzed by membrane-bound glycosidases and glycosyltransferases. N-glycans thus synthesized are classified into three types: high-mannose type, complex type, and hybrid type. Defects in N-glycan biosynthesis lead to a variety of human diseases known as congenital disorders of glycosylation.

[Modules complete in this genome]
- N-glycan precursor biosynthesis (M00055)
- N-glycosylation by oligosaccharyltransferase (M00072)
- N-glycan precursor trimming (M00073)
